Pathway: O-Antigen nucleotide sugar biosynthesis - Candidatus Protochlamydia naegleriophila
KEGG pathway pnl00541
Organism: Candidatus Protochlamydia naegleriophila (Prokaryotes > Bacteria > Chlamydiota > Protochlamydia)
Derived from the reference map by orthology, which does not show that the pathway is active here.
Class: Metabolism > Glycan biosynthesis and metabolism

The O-antigen is a repetitive glycan polymer with a repeat unit of two to six sugar residues, and comprises the outermost and immunogenic domain of the lipopolysaccharide (map00540). Most of the sugar residues are derived from nucleotide sugars and the genes for their biosynthesis seem to be well conserved among Gram-negative bacterial species. They include UDP-sugars synthesized from Glc-1P via UDP-Glc or from GlcNAc-1P via UDP-GlcNAc, GDP-sugars synthesized from Fru-6P via GDP-Man, and dTDP-sugars and CDP-sugars synthesized from Glc-1P via dTDP-Glc and CDP-Glc, respectively. CMP-sugars are also synthesized from UDP-GlcNAc. The O-antigen nucleotide sugar biosynthesis genes often form gene clusters with glycosyltransferase genes and other processing genes such as for translocation and polymerization.

[dTDP-L-Rha biosynthesis, Glc-1P => dTDP-L-Rha (module M00793, complete in this genome)]
1. D-Glucose 1-phosphate => dTDP-glucose. dTTP + D-Glucose 1-phosphate <=> Diphosphate + dTDP-glucose (R02328, EC 2.7.7.24). Catalysed by glucose-1-phosphate thymidylyltransferase: rmlA (PNK_2273).
2. dTDP-glucose => dTDP-4-oxo-6-deoxy-D-glucose. dTDP-glucose <=> dTDP-4-oxo-6-deoxy-D-glucose + H2O (R06513, EC 4.2.1.46). Catalysed by dTDP-glucose 4,6-dehydratase: rmlB (PNK_2270).
3. dTDP-4-oxo-6-deoxy-D-glucose <=> dTDP-4-dehydro-beta-L-rhamnose (R06514, EC 5.1.3.13). Catalysed by dTDP-4-dehydrorhamnose 3,5-epimerase: rmlC (PNK_2272).
4. dTDP-4-dehydro-beta-L-rhamnose => dTDP-L-rhamnose. dTDP-L-rhamnose + NADP+ <=> dTDP-4-dehydro-beta-L-rhamnose + NADPH + H+ (R02777, EC 1.1.1.133). Catalysed by dTDP-4-dehydrorhamnose reductase: rmlD (PNK_2271).

[ADP-LDmanHep biosynthesis, sedoheptulose-7P => ADP-LDmanHep (module M00064, partly present)]
1. Sedoheptulose 7-phosphate <=> D-glycero-beta-D-manno-Heptose 7-phosphate (R05645, EC 5.3.1.28). Catalysed by D-sedoheptulose 7-phosphate isomerase: gmhA (PNK_2124).
2. D-glycero-beta-D-manno-Heptose 7-phosphate => D-glycero-beta-D-manno-Heptose 1,7-bisphosphate. ATP + D-glycero-beta-D-manno-Heptose 7-phosphate <=> ADP + D-glycero-beta-D-manno-Heptose 1,7-bisphosphate (R05646, EC 2.7.1.167). Catalysed by D-glycero-beta-D-manno-heptose-7-phosphate kinase: hldE (PNK_1566).
3. D-glycero-beta-D-manno-Heptose 1,7-bisphosphate => D-glycero-beta-D-manno-Heptose 1-phosphate. Reaction R05647. No gene is listed for this step.
4. D-glycero-beta-D-manno-Heptose 1-phosphate => ADP-D-glycero-beta-D-manno-heptose. ATP + D-glycero-beta-D-manno-Heptose 1-phosphate <=> Diphosphate + ADP-D-glycero-beta-D-manno-heptose (R05644, EC 2.7.7.70). Catalysed by D-glycero-beta-D-manno-heptose 1-phosphate adenylyltransferase: hldC (PNK_1904).
5. ADP-D-glycero-beta-D-manno-heptose <=> ADP-L-glycero-beta-D-manno-heptose (R05176, EC 5.1.3.20). Catalysed by ADP-L-glycero-D-manno-heptose 6-epimerase: hldD (PNK_1567).

[CMP-KDO biosynthesis, ribulose-5P => CMP-KDO (module M00063, partly present)]
1. D-Ribulose 5-phosphate <=> D-Arabinose 5-phosphate. D-Arabinose 5-phosphate <=> D-Ribulose 5-phosphate (R01530, EC 5.3.1.13). Catalysed by arabinose-5-phosphate isomerase: kpsF (PNK_2117).
2. D-Arabinose 5-phosphate => 3-Deoxy-D-manno-octulosonate 8-phosphate. 3-Deoxy-D-manno-octulosonate 8-phosphate + Orthophosphate <=> Phosphoenolpyruvate + D-Arabinose 5-phosphate + H2O (R03254, EC 2.5.1.55). Catalysed by 2-dehydro-3-deoxyphosphooctonate aldolase (KDO 8-P synthase): kdsA (PNK_0410).
3. 3-Deoxy-D-manno-octulosonate 8-phosphate => 3-Deoxy-D-manno-octulosonate. Reaction R03350. No gene is listed for this step.
4. 3-Deoxy-D-manno-octulosonate => CMP-3-deoxy-D-manno-octulosonate. CTP + 3-Deoxy-D-manno-octulosonate <=> Diphosphate + CMP-3-deoxy-D-manno-octulosonate (R03351, EC 2.7.7.38). Catalysed by 3-deoxy-manno-octulosonate cytidylyltransferase (CMP-KDO synthetase): kdsB (PNK_0980).

[Further reactions]
* UDP-N-acetyl-alpha-D-glucosamine => UDP-2-acetamido-2,6-dideoxy-beta-L-arabino-hexos-4-ulose. UDP-N-acetyl-alpha-D-glucosamine <=> UDP-2-acetamido-2,6-dideoxy-beta-L-arabino-hexos-4-ulose + H2O (R09697, EC 4.2.1.115). Catalysed by UDP-N-acetylglucosamine 4,6-dehydratase: PNK_0397.
* UDP-glucose => UDP-glucuronate. UDP-glucose + H2O + 2 NAD+ <=> UDP-glucuronate + 2 NADH + 2 H+ (R00286, EC 1.1.1.22). Catalysed by UDPglucose 6-dehydrogenase: ugd (PNK_0940).
* Sedoheptulose 7-phosphate <=> D-glycero-alpha-D-manno-Heptose 7-phosphate (R09769, EC 5.3.1.28). Catalysed by D-sedoheptulose 7-phosphate isomerase: gmhA.
* dTDP-4-amino-4,6-dideoxy-D-glucose => dTDP-4-acetamido-4,6-dideoxy-D-glucose. Acetyl-CoA + dTDP-4-amino-4,6-dideoxy-D-glucose <=> CoA + dTDP-4-acetamido-4,6-dideoxy-D-glucose (R10174, EC 2.3.1.209). Catalysed by dTDP-4-amino-4,6-dideoxy-D-glucose acyltransferase: PNK_1778.
* D-Glucose 1-phosphate <=> UDP-glucose. UTP + D-Glucose 1-phosphate <=> Diphosphate + UDP-glucose (R00289, EC 2.7.7.9). Catalysed by UTP---glucose-1-phosphate uridylyltransferase: PNK_0465.
* N-Acetyl-alpha-D-glucosamine 1-phosphate => UDP-N-acetyl-alpha-D-glucosamine. UTP + N-Acetyl-alpha-D-glucosamine 1-phosphate <=> Diphosphate + UDP-N-acetyl-alpha-D-glucosamine (R00416, EC 2.7.7.23). Catalysed by UDP-N-acetylglucosamine/UDP-N-acetylgalactosamine diphosphorylase: glmu3 (PNK_2337).

[Compounds on the reference map, across all species]
UDP-glucose; UDP-N-acetyl-alpha-D-glucosamine; UDP-alpha-D-galactose; D-Fructose 6-phosphate; GDP-mannose; D-Glucose 1-phosphate; CMP-N-acetylneuraminate; UDP-glucuronate; UDP-N-acetyl-D-galactosamine; N-Acetylneuraminate; D-Mannose 6-phosphate; GDP-L-fucose; CDP-glucose; UDP-D-galacturonate; D-Mannose 1-phosphate; N-Acetyl-D-mannosamine; dTDP-4-dehydro-beta-L-rhamnose; dTDP-glucose; UDP-N-acetyl-D-mannosamine; CDP-4-dehydro-6-deoxy-D-glucose; GDP-4-dehydro-6-deoxy-D-mannose; CDP-abequose; UDP-L-iduronate; GDP-6-deoxy-D-talose; GDP-6-deoxy-D-mannose; dTDP-6-deoxy-beta-L-talose; dTDP-L-rhamnose; CDP-3,6-dideoxy-D-glucose; CDP-3,6-dideoxy-D-mannose; UDP-alpha-D-galactofuranose; dTDP-4-amino-4,6-dideoxy-D-glucose; CDP-4-dehydro-3,6-dideoxy-D-glucose; dTDP-4-amino-4,6-dideoxy-D-galactose; N-Acetyl-alpha-D-glucosamine 1-phosphate; UDP-N-acetyl-2-amino-2-deoxy-D-glucuronate; UDP-2-acetamido-4-dehydro-2,6-dideoxyglucose; UDP-2-acetamido-4-amino-2,4,6-trideoxy-alpha-D-glucose; dTDP-4-acetamido-4,6-dideoxy-D-glucose; UDP-N-acetyl-D-mannosaminouronate; dTDP-D-fucose; dTDP-4-oxo-6-deoxy-D-glucose; dTDP-3-oxo-6-deoxy-D-glucose; dTDP-3-amino-3,6-dideoxy-D-glucose; UDP-N-acetyl-D-galactosaminuronic acid; CDP-4-dehydro-3,6-dideoxy-D-glucose epimer; CDP-ascarylose; UDP-2,3-diacetamido-2,3-dideoxy-alpha-D-glucuronate; UDP-2,3-diacetamido-2,3-dideoxy-alpha-D-mannuronate; UDP-2-acetamido-2,6-dideoxy-beta-L-arabino-hexos-4-ulose; dTDP-3-amino-3,6-dideoxy-alpha-D-galactopyranose; dTDP-3-dehydro-6-deoxy-alpha-D-galactopyranose; UDP-4-amino-4,6-dideoxy-N-acetyl-beta-L-altrosamine; UDP-2,4-bis(acetamido)-2,4,6-trideoxy-beta-L-altropyranose; 2,4-Bis(acetamido)-2,4,6-trideoxy-beta-L-altropyranose; Pseudaminic acid; CMP-pseudaminic acid; dTDP-3-acetamido-3,6-dideoxy-alpha-D-galactopyranose; UDP-2-acetamido-3-amino-2,3-dideoxy-alpha-D-glucuronate; UDP-2-acetamido-2-deoxy-alpha-D-ribo-hex-3-uluronate; dTDP-4-acetamido-4,6-dideoxy-alpha-D-galactose; GDP-4-dehydro-3,6-dideoxy-alpha-D-mannose; GDP-beta-L-colitose; GDP-4-amino-4,6-dideoxy-alpha-D-mannose; GDP-4-acetamido-4,6-dideoxy-alpha-D-mannose; dTDP-alpha-D-fucofuranose; UDP-2-acetamido-2,6-dideoxy-beta-L-talose; UDP-2-acetamido-2,6-dideoxy-beta-L-lyxo-4-hexulose; UDP-N-acetyl-beta-L-fucosamine; UDP-2-acetamido-2-deoxy-alpha-D-galacturonamide; UDP-2,3-dideoxy-2-acetamido-3-acetamidino-alpha-D-mannuronic acid; UDP-2-acetamido-4-(D-alanylamino)-2,4,6-trideoxy-alpha-D-glucopyranose; UDP-2-acetamido-4-(D-alanylamino)-2,4,6-trideoxy-alpha-D-mannopyranose; 2-Acetamido-4-(D-alanylamino)-2,4,6-trideoxy-D-mannopyranose; 5-N-Acetyl-7-N-(D-alanyl)-legionaminic acid; CMP-5-N-acetyl-7-N-(D-alanyl)-legionaminic acid; UDP-2,4-diacetamido-2,4,6-trideoxy-beta-L-idose; UDP-2,4-diacetamido-2,4,6-trideoxy-beta-L-gulose; 2,4-Diacetamido-2,4,6-trideoxy-beta-L-gulose; 5,7-Diacetamido-3,5,7,9-tetradeoxy-L-glycero-D-galacto-non-2-ulosonic acid; CMP-5,7-diacetamido-3,5,7,9-tetradeoxy-L-glycero-D-galacto-non-2-ulosonic acid; dTDP-3-acetamido-3,6-dideoxy-alpha-D-glucose; UDP-2-acetamido-2,6-dideoxy-beta-L-mannose; UDP-2-acetamido-2,6-dideoxy-beta-L-glucose; UDP-2-acetamido-2,6-dideoxy-alpha-D-galactose; UDP-2-acetamido-2,6-dideoxy-alpha-D-glucose; UDP-2,6-dideoxy-2-acetamidino-beta-L-galactose; UDP-4-amino-4,6-dideoxy-N-acetyl-beta-L-idosamine; GDP-N-formyl-alpha-D-perosamine; UDP-2-acetamido-4-amino-2,4,6-trideoxy-D-galactose; UDP-2-acetamido-2-deoxy-L-altruronic acid

[Modules complete in this genome]
* dTDP-L-Rha biosynthesis, Glc-1P => dTDP-L-Rha (M00793)

[Related pathways]
* Amino sugar and nucleotide sugar metabolism
